G._dulcis_model (Drrachelmoore/Gloeocapsopsis_dulcis-GEM): Pyrimidine metabolism
Organism: Gloeocapsopsis dulcis
44 reactions.
The model file names no subsystems; reactions are grouped by the subsystem or pathway that their identifiers have in BiGG, VMH, KEGG or MetaCyc, so a group may be only a fragment of its pathway.

1. Cytosine aminohydrolase (rxn00717_c0), EC 3.5.4.1
   H2O + H+ + Cytosine → NH3 + Uracil  (cytosol)

2. UMP:diphosphate phospho-alpha-D-ribosyltransferase (rxn00711_c0), EC 2.4.2.9
   Uracil + PRPP → PPi + H+ + UMP  (cytosol)

3. dGTP:uridine 5'-phosphotransferase (rxn01370_c0), EC 2.7.1.48
   dGTP + Uridine ⇌ H+ + UMP + dGDP  (cytosol)

4. ATP:UMP phosphotransferase (rxn00119_c0), EC 2.7.4.14, 2.7.4.22, 2.7.4.4
   ATP + H+ + UMP ⇌ ADP + UDP  (cytosol)

5. dCTP:uridine 5'-phosphotransferase (rxn01674_c0), EC 2.7.1.48
   Uridine + dCTP ⇌ H+ + UMP + dCDP  (cytosol)

6. dUTP:uridine 5'-phosphotransferase (rxn01679_c0), EC 2.7.1.48
   Uridine + dUTP ⇌ H+ + UMP + dUDP  (cytosol)

7. Uridine 5'-monophosphate phosphohydrolase (rxn00708_c0), EC 3.1.3.5
   H2O + UMP → Phosphate + Uridine  (cytosol)

8. dTTP:uridine 5'-phosphotransferase (rxn01516_c0), EC 2.7.1.48
   Uridine + TTP → H+ + UMP + dTDP  (cytosol)

9. dATP:uridine 5'-phosphotransferase (rxn01129_c0), EC 2.7.1.48
   dATP + Uridine ⇌ H+ + UMP + dADP  (cytosol)

10. dATP:cytidine 5'-phosphotransferase (rxn01128_c0), EC 2.7.1.48
   dATP + Cytidine ⇌ CMP + H+ + dADP  (cytosol)

11. ATP:dTMP phosphotransferase (rxn01513_c0), EC 2.7.4.13, 2.7.4.12, 2.7.4.9
   ATP + H+ + dTMP ⇌ ADP + dTDP  (cytosol)

12. ATP:dTDP phosphotransferase (rxn01512_c0), EC 2.7.4.6
   ATP + dTDP ⇌ ADP + TTP  (cytosol)

13. dTTP:cytidine 5'-phosphotransferase (rxn01515_c0), EC 2.7.1.48
   TTP + Cytidine → CMP + H+ + dTDP  (cytosol)

14. UTP:uridine 5'-phosphotransferase (rxn00712_c0), EC 2.7.1.48
   UTP + Uridine → UDP + H+ + UMP  (cytosol)

15. ATP:dUDP phosphotransferase (rxn01678_c0), EC 2.7.4.6
   ATP + dUDP ⇌ ADP + dUTP  (cytosol)

16. dUTP:cytidine 5'-phosphotransferase (rxn01706_c0), EC 2.7.1.48
   dUTP + Cytidine ⇌ CMP + H+ + dUDP  (cytosol)

17. ATP:dUMP phosphotransferase (rxn01517_c0), EC 2.7.4.9, 2.7.4.4
   ATP + H+ + dUMP ⇌ ADP + dUDP  (cytosol)

18. ATP:dCMP phosphotransferase (rxn01219_c0), EC 2.7.4.14, 2.7.4.25
   ATP + H+ + dCMP ⇌ ADP + dCDP  (cytosol)

19. ATP:dCDP phosphotransferase (rxn01673_c0), EC 2.7.4.6
   ATP + dCDP ⇌ ADP + dCTP  (cytosol)

20. dCTP aminohydrolase (rxn01672_c0), EC 3.5.4.13
   H2O + H+ + dCTP → NH3 + dUTP  (cytosol)

21. dCTP:cytidine 5'-phosphotransferase (rxn01705_c0), EC 2.7.1.48
   dCTP + Cytidine ⇌ CMP + H+ + dCDP  (cytosol)

22. dGTP:cytidine 5'-phosphotransferase (rxn01510_c0), EC 2.7.1.48
   dGTP + Cytidine ⇌ CMP + H+ + dGDP  (cytosol)

23. 2'-Deoxycytidine 5'-monophosphate phosphohydrolase (rxn01218_c0), EC 3.1.3.5, 3.1.3.-
   H2O + dCMP → Phosphate + Deoxycytidine  (cytosol)

24. Cytidine-5'-monophosphate phosphohydrolase (rxn00363_c0), EC 3.1.3.5, 3.1.3.91
   H2O + CMP → Phosphate + Cytidine  (cytosol)

25. ATP:UDP phosphotransferase (rxn00117_c0), EC 2.7.4.6
   ATP + UDP ⇌ ADP + UTP  (cytosol)

26. Uridine triphosphate pyrophosphohydrolase (rxn00463_c0), EC 3.6.1.19, 3.6.1.8
   H2O + UTP → PPi + 2 H+ + UMP  (cytosol)

27. UTP:L-glutamine amido-ligase (ADP-forming) (rxn00412_c0), EC 6.3.4.2
   H2O + ATP + L-Glutamine + UTP → ADP + Phosphate + L-Glutamate + CTP + 2 H+  (cytosol)

28. CTP diphosphohydrolase (diphosphate-forming) (rxn00367_c0), EC 3.6.1.65, 3.6.1.8, 3.6.1.-
   H2O + CTP → PPi + CMP + 2 H+  (cytosol)

29. CTP aminohydrolase (rxn00407_c0), EC 3.5.4.13
   H2O + CTP + H+ → NH3 + UTP  (cytosol)

30. UTP:ammonia ligase(ADP-forming) (rxn00410_c0), EC 6.3.4.2
   ATP + NH3 + UTP → ADP + Phosphate + CTP + 2 H+  (cytosol)

31. 2'-Deoxyuridine 5'-triphosphate:oxydized-thioredoxin 2'-oxidoreductase (rxn05235_c0), EC 1.17.4.2
   CTP + trdrd → H2O + dCTP + trdox  (cytosol)

32. ATP:CDP phosphotransferase (rxn00409_c0), EC 2.7.4.6
   ATP + CDP ⇌ ADP + CTP  (cytosol)

33. ATP:2'-deoxy-5-hydroxymethylcytidine-5'-diphosphate phosphotransferase (rxn00107_c0), EC 2.7.4.6
   ATP + 2'-Deoxy-5-hydroxymethylcytidine-5'-diphosphate → ADP + 2'-Deoxy-5-hydroxymethylcytidine-5'-triphosphate  (cytosol)

34. (S)-Dihydroorotate amidohydrolase (rxn01465_c0), EC 3.5.2.3
   H2O + S-Dihydroorotate ⇌ H+ + N-Carbamoyl-L-aspartate  (cytosol)

35. hydrogen-carbonate:L-glutamine amido-ligase (ADP-forming, carbamate-phosphorylating) (rxn00414_c0), EC 6.3.5.5
   H2O + 2 ATP + L-Glutamine + H2CO3 → 2 ADP + Phosphate + L-Glutamate + 2 H+ + Carbamoylphosphate  (cytosol)

36. Carbamoyl-phosphate:L-aspartate carbamoyltransferase (rxn01018_c0), EC 2.1.3.2
   L-Aspartate + Carbamoylphosphate → Phosphate + H+ + N-Carbamoyl-L-aspartate  (cytosol)

37. NADPH:oxidized-thioredoxin oxidoreductase (rxn05289_c0), EC 1.6.4.5, 1.8.1.9
   NADP + trdrd → NADPH + H+ + trdox  (cytosol)

38. 5,10-Methylenetetrahydrofolate:dUMP C-methyltransferase (rxn01520_c0), EC 2.1.1.45
   5-10-Methylenetetrahydrofolate + dUMP → dTMP + Dihydrofolate  (cytosol)

39. Thymidylate 5'-phosphohydrolase (rxn01145_c0), EC 3.1.3.5, 3.1.3.35
   H2O + dTMP → Phosphate + Thymidine  (cytosol)

40. ATP:CMP phosphotransferase (rxn00364_c0), EC 2.7.4.14, 2.7.4.25
   ATP + CMP + H+ ⇌ ADP + CDP  (cytosol)

41. 5-Methylcytosine aminohydrolase (rxn01025_c0), EC 3.5.4.1
   H2O + H+ + 5-Methylcytosine → NH3 + Thymine  (cytosol)

42. Orotidine-5'-phosphate:diphosphate phospho-alpha-D-ribosyl-transferase (rxn01362_c0), EC 2.4.2.10
   PRPP + Orotate → PPi + H+ + Orotidylic acid  (cytosol)

43. orotidine-5'-phosphate carboxy-lyase (UMP-forming) (rxn00710_c0), EC 4.1.1.23
   H+ + Orotidylic acid → CO2 + UMP  (cytosol)

44. 2'-Deoxyuridine 5'-monophosphate phosphohydrolase (rxn01521_c0), EC 3.1.3.5
   H2O + dUMP → Phosphate + Deoxyuridine  (cytosol)